4 hydroxyphenylacetate catabolism in Pseudovibrio stylochi UST20140214 052
Subsystem of EMBL GEMs Pseudovibrio stylochi UST20140214 052, a genome-scale metabolic model of Pseudovibrio stylochi UST20140214 052. It holds 7 reactions and 3 genes.
The model file names no subsystems; reactions are grouped by the subsystem or pathway that their identifiers have in BiGG, VMH, KEGG or MetaCyc, so a group may be only a fragment of its pathway.

1. 4 hydroxyphenylacetate 3 monooxygenase nadh, EC 1.14.14.9
   H+ + NADH + O2 + 4-Hydroxyphenylacetate => H2O + NAD+ + 3-4-Dihydroxyphenylacetate  (cytosol)
   Genes: WP_068085062.1 or WP_068085779.1

2. 3 4 dihydroxyphenylacetate 2 3 dioxygenase, EC 1.13.11.15
   O2 + 3-4-Dihydroxyphenylacetate => H+ + 2-Hydroxy-5-carboxymethylmuconate-Semialdehyde  (cytosol)

3. 4 carboxy 2 hydroxymuconate 6 semialdehyde dehydrogenase, EC 1.2.1.60
   H2O + NAD+ + 2-Hydroxy-5-carboxymethylmuconate-Semialdehyde => 2 H+ + NADH + 5-Carboxymethyl-2-hydroxymuconate  (cytosol)

4. 5 carboxymethyl 2 hydroxymuconate delta isomerase, EC 5.3.3.10
   5-Carboxymethyl-2-hydroxymuconate => 5-Carboxy-2-oxohept-3-enedioate  (cytosol)

5. 5 carboxy 2 oxohept 3 enedioate decarboxylation
   H+ + 5-Carboxy-2-oxohept-3-enedioate => CO2 + 2-Hydroxyhepta-2-4-dienedioate  (cytosol)
   Genes: WP_068084063.1

6. 2hh24dd hydratase
   H2O + 2-Hydroxyhepta-2-4-dienedioate => 4-Hydroxy-2-ketopimelate  (cytosol)

7. 4h2kpi Lyase, EC 4.1.2.52
   4-Hydroxy-2-ketopimelate => Pyruvate + Succinic semialdehyde  (cytosol)

Genes: WP_068085062.1, WP_068085779.1, WP_068084063.1